# FANhyb_rscf00000149.1.g00005.1 targets (part 5 of 6)

Organism: Fragaria x ananassa
Source: PlantRegMap
Method: promoter scan with the factor's binding motif, no further support

Genes with the motif in their promoter, continued:
FANhyb_rscf00000769.1.g00005.1, FANhyb_rscf00000770.1.g00001.1, FANhyb_rscf00000771.1.g00001.1, FANhyb_rscf00000772.1.g00001.1, FANhyb_rscf00000772.1.g00006.1, FANhyb_rscf00000772.1.g00007.1, FANhyb_rscf00000773.1.g00005.1, FANhyb_rscf00000773.1.g00006.1, FANhyb_rscf00000773.1.g00007.1, FANhyb_rscf00000774.1.g00003.1, FANhyb_rscf00000774.1.g00005.1, FANhyb_rscf00000775.1.g00003.1, FANhyb_rscf00000775.1.g00005.1, FANhyb_rscf00000777.1.g00001.1, FANhyb_rscf00000777.1.g00003.1, FANhyb_rscf00000777.1.g00004.1, FANhyb_rscf00000778.1.g00001.1, FANhyb_rscf00000779.1.g00004.1, FANhyb_rscf00000779.1.g00006.1, FANhyb_rscf00000779.1.g00007.1, FANhyb_rscf00000780.1.g00003.1, FANhyb_rscf00000782.1.g00004.1, FANhyb_rscf00000782.1.g00008.1, FANhyb_rscf00000783.1.g00003.1, FANhyb_rscf00000783.1.g00004.1,
FANhyb_rscf00000784.1.g00008.1, FANhyb_rscf00000785.1.g00001.1, FANhyb_rscf00000785.1.g00003.1, FANhyb_rscf00000785.1.g00005.1, FANhyb_rscf00000786.1.g00001.1, FANhyb_rscf00000786.1.g00005.1, FANhyb_rscf00000787.1.g00001.1, FANhyb_rscf00000787.1.g00009.1, FANhyb_rscf00000788.1.g00002.1, FANhyb_rscf00000788.1.g00003.1, FANhyb_rscf00000788.1.g00007.1, FANhyb_rscf00000788.1.g00008.1, FANhyb_rscf00000789.1.g00004.1, FANhyb_rscf00000790.1.g00002.1, FANhyb_rscf00000790.1.g00004.1, FANhyb_rscf00000791.1.g00002.1, FANhyb_rscf00000792.1.g00001.1, FANhyb_rscf00000793.1.g00003.1, FANhyb_rscf00000794.1.g00002.1, FANhyb_rscf00000796.1.g00008.1, FANhyb_rscf00000796.1.g00009.1, FANhyb_rscf00000798.1.g00005.1, FANhyb_rscf00000798.1.g00006.1, FANhyb_rscf00000799.1.g00001.1, FANhyb_rscf00000800.1.g00005.1,
FANhyb_rscf00000800.1.g00007.1, FANhyb_rscf00000800.1.g00008.1, FANhyb_rscf00000801.1.g00005.1, FANhyb_rscf00000802.1.g00002.1, FANhyb_rscf00000803.1.g00001.1, FANhyb_rscf00000803.1.g00003.1, FANhyb_rscf00000804.1.g00003.1, FANhyb_rscf00000804.1.g00005.1, FANhyb_rscf00000805.1.g00002.1, FANhyb_rscf00000805.1.g00003.1, FANhyb_rscf00000805.1.g00004.1, FANhyb_rscf00000806.1.g00003.1, FANhyb_rscf00000807.1.g00001.1, FANhyb_rscf00000807.1.g00003.1, FANhyb_rscf00000807.1.g00006.1, FANhyb_rscf00000809.1.g00005.1, FANhyb_rscf00000809.1.g00008.1, FANhyb_rscf00000810.1.g00003.1, FANhyb_rscf00000810.1.g00007.1, FANhyb_rscf00000810.1.g00008.1, FANhyb_rscf00000812.1.g00001.1, FANhyb_rscf00000814.1.g00005.1, FANhyb_rscf00000814.1.g00006.1, FANhyb_rscf00000814.1.g00007.1, FANhyb_rscf00000815.1.g00003.1,
FANhyb_rscf00000816.1.g00003.1, FANhyb_rscf00000817.1.g00002.1, FANhyb_rscf00000818.1.g00005.1, FANhyb_rscf00000819.1.g00001.1, FANhyb_rscf00000819.1.g00002.1, FANhyb_rscf00000820.1.g00003.1, FANhyb_rscf00000820.1.g00005.1, FANhyb_rscf00000821.1.g00001.1, FANhyb_rscf00000821.1.g00002.1, FANhyb_rscf00000824.1.g00001.1, FANhyb_rscf00000824.1.g00006.1, FANhyb_rscf00000824.1.g00008.1, FANhyb_rscf00000825.1.g00002.1, FANhyb_rscf00000825.1.g00003.1, FANhyb_rscf00000826.1.g00002.1, FANhyb_rscf00000826.1.g00005.1, FANhyb_rscf00000828.1.g00001.1, FANhyb_rscf00000828.1.g00002.1, FANhyb_rscf00000831.1.g00002.1, FANhyb_rscf00000831.1.g00005.1, FANhyb_rscf00000832.1.g00002.1, FANhyb_rscf00000833.1.g00002.1, FANhyb_rscf00000834.1.g00008.1, FANhyb_rscf00000834.1.g00010.1, FANhyb_rscf00000835.1.g00002.1,
FANhyb_rscf00000835.1.g00003.1, FANhyb_rscf00000837.1.g00001.1, FANhyb_rscf00000837.1.g00002.1, FANhyb_rscf00000837.1.g00003.1, FANhyb_rscf00000837.1.g00004.1, FANhyb_rscf00000839.1.g00001.1, FANhyb_rscf00000840.1.g00001.1, FANhyb_rscf00000841.1.g00003.1, FANhyb_rscf00000841.1.g00005.1, FANhyb_rscf00000842.1.g00001.1, FANhyb_rscf00000844.1.g00001.1, FANhyb_rscf00000844.1.g00002.1, FANhyb_rscf00000847.1.g00002.1, FANhyb_rscf00000848.1.g00003.1, FANhyb_rscf00000848.1.g00006.1, FANhyb_rscf00000849.1.g00005.1, FANhyb_rscf00000849.1.g00006.1, FANhyb_rscf00000850.1.g00004.1, FANhyb_rscf00000851.1.g00002.1, FANhyb_rscf00000852.1.g00001.1, FANhyb_rscf00000853.1.g00003.1, FANhyb_rscf00000853.1.g00004.1, FANhyb_rscf00000853.1.g00005.1, FANhyb_rscf00000853.1.g00006.1, FANhyb_rscf00000854.1.g00007.1,
FANhyb_rscf00000854.1.g00009.1, FANhyb_rscf00000855.1.g00003.1, FANhyb_rscf00000857.1.g00001.1, FANhyb_rscf00000857.1.g00002.1, FANhyb_rscf00000857.1.g00003.1, FANhyb_rscf00000860.1.g00002.1, FANhyb_rscf00000861.1.g00001.1, FANhyb_rscf00000862.1.g00006.1, FANhyb_rscf00000863.1.g00001.1, FANhyb_rscf00000863.1.g00002.1, FANhyb_rscf00000864.1.g00004.1, FANhyb_rscf00000864.1.g00005.1, FANhyb_rscf00000864.1.g00006.1, FANhyb_rscf00000865.1.g00003.1, FANhyb_rscf00000866.1.g00001.1, FANhyb_rscf00000867.1.g00003.1, FANhyb_rscf00000868.1.g00003.1, FANhyb_rscf00000868.1.g00004.1, FANhyb_rscf00000870.1.g00001.1, FANhyb_rscf00000871.1.g00001.1, FANhyb_rscf00000871.1.g00005.1, FANhyb_rscf00000872.1.g00003.1, FANhyb_rscf00000872.1.g00007.1, FANhyb_rscf00000873.1.g00001.1, FANhyb_rscf00000874.1.g00003.1,
FANhyb_rscf00000874.1.g00005.1, FANhyb_rscf00000876.1.g00004.1, FANhyb_rscf00000879.1.g00001.1, FANhyb_rscf00000879.1.g00002.1, FANhyb_rscf00000880.1.g00003.1, FANhyb_rscf00000880.1.g00004.1, FANhyb_rscf00000881.1.g00001.1, FANhyb_rscf00000882.1.g00005.1, FANhyb_rscf00000883.1.g00002.1, FANhyb_rscf00000884.1.g00005.1, FANhyb_rscf00000887.1.g00003.1, FANhyb_rscf00000888.1.g00004.1, FANhyb_rscf00000888.1.g00005.1, FANhyb_rscf00000889.1.g00002.1, FANhyb_rscf00000889.1.g00004.1, FANhyb_rscf00000891.1.g00003.1, FANhyb_rscf00000891.1.g00004.1, FANhyb_rscf00000892.1.g00002.1, FANhyb_rscf00000892.1.g00005.1, FANhyb_rscf00000892.1.g00006.1, FANhyb_rscf00000892.1.g00009.1, FANhyb_rscf00000893.1.g00001.1, FANhyb_rscf00000893.1.g00002.1, FANhyb_rscf00000893.1.g00003.1, FANhyb_rscf00000894.1.g00004.1,
FANhyb_rscf00000894.1.g00005.1, FANhyb_rscf00000895.1.g00002.1, FANhyb_rscf00000896.1.g00001.1, FANhyb_rscf00000896.1.g00003.1, FANhyb_rscf00000900.1.g00002.1, FANhyb_rscf00000901.1.g00005.1, FANhyb_rscf00000902.1.g00001.1, FANhyb_rscf00000904.1.g00001.1, FANhyb_rscf00000904.1.g00002.1, FANhyb_rscf00000906.1.g00001.1, FANhyb_rscf00000909.1.g00001.1, FANhyb_rscf00000909.1.g00003.1, FANhyb_rscf00000909.1.g00004.1, FANhyb_rscf00000909.1.g00007.1, FANhyb_rscf00000910.1.g00001.1, FANhyb_rscf00000910.1.g00002.1, FANhyb_rscf00000910.1.g00003.1, FANhyb_rscf00000910.1.g00004.1, FANhyb_rscf00000910.1.g00005.1, FANhyb_rscf00000911.1.g00001.1, FANhyb_rscf00000912.1.g00004.1, FANhyb_rscf00000913.1.g00002.1, FANhyb_rscf00000914.1.g00002.1, FANhyb_rscf00000914.1.g00003.1, FANhyb_rscf00000914.1.g00004.1,
FANhyb_rscf00000916.1.g00005.1, FANhyb_rscf00000917.1.g00005.1, FANhyb_rscf00000918.1.g00002.1, FANhyb_rscf00000918.1.g00006.1, FANhyb_rscf00000918.1.g00008.1, FANhyb_rscf00000920.1.g00007.1, FANhyb_rscf00000921.1.g00001.1, FANhyb_rscf00000921.1.g00003.1, FANhyb_rscf00000921.1.g00004.1, FANhyb_rscf00000923.1.g00001.1, FANhyb_rscf00000925.1.g00001.1, FANhyb_rscf00000925.1.g00002.1, FANhyb_rscf00000926.1.g00001.1, FANhyb_rscf00000926.1.g00003.1, FANhyb_rscf00000926.1.g00004.1, FANhyb_rscf00000927.1.g00006.1, FANhyb_rscf00000928.1.g00005.1, FANhyb_rscf00000929.1.g00001.1, FANhyb_rscf00000929.1.g00006.1, FANhyb_rscf00000930.1.g00004.1, FANhyb_rscf00000930.1.g00005.1, FANhyb_rscf00000931.1.g00001.1, FANhyb_rscf00000931.1.g00002.1, FANhyb_rscf00000931.1.g00005.1, FANhyb_rscf00000931.1.g00006.1,
FANhyb_rscf00000932.1.g00001.1, FANhyb_rscf00000932.1.g00004.1, FANhyb_rscf00000933.1.g00004.1, FANhyb_rscf00000934.1.g00001.1, FANhyb_rscf00000934.1.g00002.1, FANhyb_rscf00000934.1.g00004.1, FANhyb_rscf00000935.1.g00004.1, FANhyb_rscf00000936.1.g00008.1, FANhyb_rscf00000937.1.g00002.1, FANhyb_rscf00000937.1.g00004.1, FANhyb_rscf00000938.1.g00005.1, FANhyb_rscf00000938.1.g00007.1, FANhyb_rscf00000947.1.g00008.1, FANhyb_rscf00000951.1.g00003.1, FANhyb_rscf00000952.1.g00002.1, FANhyb_rscf00000952.1.g00003.1, FANhyb_rscf00000954.1.g00003.1, FANhyb_rscf00000955.1.g00001.1, FANhyb_rscf00000955.1.g00004.1, FANhyb_rscf00000955.1.g00005.1, FANhyb_rscf00000956.1.g00007.1, FANhyb_rscf00000960.1.g00003.1, FANhyb_rscf00000960.1.g00006.1, FANhyb_rscf00000960.1.g00007.1, FANhyb_rscf00000961.1.g00001.1,
FANhyb_rscf00000961.1.g00002.1, FANhyb_rscf00000961.1.g00003.1, FANhyb_rscf00000964.1.g00001.1, FANhyb_rscf00000964.1.g00002.1, FANhyb_rscf00000964.1.g00005.1, FANhyb_rscf00000965.1.g00004.1, FANhyb_rscf00000967.1.g00002.1, FANhyb_rscf00000967.1.g00003.1, FANhyb_rscf00000967.1.g00004.1, FANhyb_rscf00000967.1.g00005.1, FANhyb_rscf00000967.1.g00007.1, FANhyb_rscf00000968.1.g00002.1, FANhyb_rscf00000969.1.g00001.1, FANhyb_rscf00000970.1.g00003.1, FANhyb_rscf00000970.1.g00004.1, FANhyb_rscf00000971.1.g00003.1, FANhyb_rscf00000971.1.g00004.1, FANhyb_rscf00000973.1.g00002.1, FANhyb_rscf00000973.1.g00003.1, FANhyb_rscf00000975.1.g00003.1, FANhyb_rscf00000976.1.g00002.1, FANhyb_rscf00000976.1.g00004.1, FANhyb_rscf00000978.1.g00005.1, FANhyb_rscf00000979.1.g00002.1, FANhyb_rscf00000979.1.g00003.1,
FANhyb_rscf00000979.1.g00004.1, FANhyb_rscf00000981.1.g00004.1, FANhyb_rscf00000984.1.g00002.1, FANhyb_rscf00000985.1.g00001.1, FANhyb_rscf00000985.1.g00002.1, FANhyb_rscf00000986.1.g00001.1, FANhyb_rscf00000986.1.g00002.1, FANhyb_rscf00000986.1.g00004.1, FANhyb_rscf00000987.1.g00001.1, FANhyb_rscf00000988.1.g00001.1, FANhyb_rscf00000988.1.g00002.1, FANhyb_rscf00000988.1.g00004.1, FANhyb_rscf00000988.1.g00005.1, FANhyb_rscf00000989.1.g00002.1, FANhyb_rscf00000989.1.g00004.1, FANhyb_rscf00000990.1.g00003.1, FANhyb_rscf00000990.1.g00004.1, FANhyb_rscf00000991.1.g00007.1, FANhyb_rscf00000992.1.g00003.1, FANhyb_rscf00000995.1.g00002.1, FANhyb_rscf00000995.1.g00004.1, FANhyb_rscf00000995.1.g00005.1, FANhyb_rscf00000997.1.g00003.1, FANhyb_rscf00000997.1.g00005.1, FANhyb_rscf00000998.1.g00003.1,
FANhyb_rscf00001003.1.g00005.1, FANhyb_rscf00001004.1.g00001.1, FANhyb_rscf00001005.1.g00001.1, FANhyb_rscf00001006.1.g00002.1, FANhyb_rscf00001006.1.g00003.1, FANhyb_rscf00001007.1.g00007.1, FANhyb_rscf00001010.1.g00001.1, FANhyb_rscf00001010.1.g00002.1, FANhyb_rscf00001012.1.g00004.1, FANhyb_rscf00001012.1.g00006.1, FANhyb_rscf00001013.1.g00001.1, FANhyb_rscf00001014.1.g00005.1, FANhyb_rscf00001016.1.g00003.1, FANhyb_rscf00001017.1.g00003.1, FANhyb_rscf00001018.1.g00001.1, FANhyb_rscf00001019.1.g00003.1, FANhyb_rscf00001019.1.g00004.1, FANhyb_rscf00001020.1.g00004.1, FANhyb_rscf00001021.1.g00001.1, FANhyb_rscf00001022.1.g00006.1, FANhyb_rscf00001023.1.g00002.1, FANhyb_rscf00001026.1.g00002.1, FANhyb_rscf00001026.1.g00003.1, FANhyb_rscf00001028.1.g00001.1, FANhyb_rscf00001030.1.g00001.1,
FANhyb_rscf00001030.1.g00002.1, FANhyb_rscf00001031.1.g00002.1, FANhyb_rscf00001032.1.g00002.1, FANhyb_rscf00001032.1.g00003.1, FANhyb_rscf00001033.1.g00002.1, FANhyb_rscf00001034.1.g00002.1, FANhyb_rscf00001034.1.g00003.1, FANhyb_rscf00001034.1.g00005.1, FANhyb_rscf00001035.1.g00004.1, FANhyb_rscf00001036.1.g00001.1, FANhyb_rscf00001036.1.g00002.1, FANhyb_rscf00001038.1.g00002.1, FANhyb_rscf00001038.1.g00003.1, FANhyb_rscf00001039.1.g00003.1, FANhyb_rscf00001039.1.g00004.1, FANhyb_rscf00001040.1.g00003.1, FANhyb_rscf00001042.1.g00003.1, FANhyb_rscf00001045.1.g00005.1, FANhyb_rscf00001046.1.g00004.1, FANhyb_rscf00001048.1.g00002.1, FANhyb_rscf00001048.1.g00004.1, FANhyb_rscf00001049.1.g00001.1, FANhyb_rscf00001049.1.g00002.1, FANhyb_rscf00001049.1.g00005.1, FANhyb_rscf00001050.1.g00002.1,
FANhyb_rscf00001051.1.g00003.1, FANhyb_rscf00001055.1.g00004.1, FANhyb_rscf00001056.1.g00002.1, FANhyb_rscf00001056.1.g00004.1, FANhyb_rscf00001057.1.g00001.1, FANhyb_rscf00001057.1.g00004.1, FANhyb_rscf00001058.1.g00004.1, FANhyb_rscf00001058.1.g00005.1, FANhyb_rscf00001059.1.g00002.1, FANhyb_rscf00001059.1.g00003.1, FANhyb_rscf00001059.1.g00004.1, FANhyb_rscf00001060.1.g00006.1, FANhyb_rscf00001061.1.g00006.1, FANhyb_rscf00001064.1.g00002.1, FANhyb_rscf00001064.1.g00003.1, FANhyb_rscf00001064.1.g00008.1, FANhyb_rscf00001066.1.g00001.1, FANhyb_rscf00001066.1.g00003.1, FANhyb_rscf00001067.1.g00002.1, FANhyb_rscf00001069.1.g00002.1, FANhyb_rscf00001072.1.g00005.1, FANhyb_rscf00001074.1.g00002.1, FANhyb_rscf00001075.1.g00004.1, FANhyb_rscf00001077.1.g00002.1, FANhyb_rscf00001078.1.g00001.1,
FANhyb_rscf00001079.1.g00002.1, FANhyb_rscf00001081.1.g00001.1, FANhyb_rscf00001082.1.g00003.1, FANhyb_rscf00001086.1.g00001.1, FANhyb_rscf00001088.1.g00001.1, FANhyb_rscf00001088.1.g00003.1, FANhyb_rscf00001089.1.g00003.1, FANhyb_rscf00001090.1.g00001.1, FANhyb_rscf00001093.1.g00001.1, FANhyb_rscf00001094.1.g00001.1, FANhyb_rscf00001094.1.g00002.1, FANhyb_rscf00001096.1.g00003.1, FANhyb_rscf00001097.1.g00003.1, FANhyb_rscf00001097.1.g00006.1, FANhyb_rscf00001098.1.g00002.1, FANhyb_rscf00001098.1.g00004.1, FANhyb_rscf00001100.1.g00002.1, FANhyb_rscf00001100.1.g00003.1, FANhyb_rscf00001102.1.g00001.1, FANhyb_rscf00001102.1.g00002.1, FANhyb_rscf00001103.1.g00001.1, FANhyb_rscf00001103.1.g00004.1, FANhyb_rscf00001105.1.g00001.1, FANhyb_rscf00001106.1.g00001.1, FANhyb_rscf00001106.1.g00005.1,
FANhyb_rscf00001107.1.g00003.1, FANhyb_rscf00001107.1.g00004.1, FANhyb_rscf00001107.1.g00005.1, FANhyb_rscf00001108.1.g00004.1, FANhyb_rscf00001109.1.g00005.1, FANhyb_rscf00001112.1.g00002.1, FANhyb_rscf00001113.1.g00004.1, FANhyb_rscf00001114.1.g00003.1, FANhyb_rscf00001117.1.g00005.1, FANhyb_rscf00001121.1.g00002.1, FANhyb_rscf00001122.1.g00001.1, FANhyb_rscf00001122.1.g00002.1, FANhyb_rscf00001124.1.g00001.1, FANhyb_rscf00001124.1.g00002.1, FANhyb_rscf00001126.1.g00002.1, FANhyb_rscf00001126.1.g00004.1, FANhyb_rscf00001127.1.g00004.1, FANhyb_rscf00001128.1.g00001.1, FANhyb_rscf00001129.1.g00002.1, FANhyb_rscf00001129.1.g00003.1, FANhyb_rscf00001130.1.g00002.1, FANhyb_rscf00001133.1.g00005.1, FANhyb_rscf00001133.1.g00006.1, FANhyb_rscf00001134.1.g00003.1, FANhyb_rscf00001135.1.g00002.1,
FANhyb_rscf00001135.1.g00005.1, FANhyb_rscf00001136.1.g00001.1, FANhyb_rscf00001136.1.g00002.1, FANhyb_rscf00001137.1.g00001.1, FANhyb_rscf00001137.1.g00004.1, FANhyb_rscf00001138.1.g00003.1, FANhyb_rscf00001138.1.g00004.1, FANhyb_rscf00001139.1.g00001.1, FANhyb_rscf00001140.1.g00004.1, FANhyb_rscf00001141.1.g00002.1, FANhyb_rscf00001141.1.g00003.1, FANhyb_rscf00001144.1.g00001.1, FANhyb_rscf00001145.1.g00004.1, FANhyb_rscf00001147.1.g00006.1, FANhyb_rscf00001148.1.g00001.1, FANhyb_rscf00001148.1.g00003.1, FANhyb_rscf00001148.1.g00004.1, FANhyb_rscf00001154.1.g00001.1, FANhyb_rscf00001155.1.g00001.1, FANhyb_rscf00001156.1.g00001.1, FANhyb_rscf00001156.1.g00002.1, FANhyb_rscf00001156.1.g00003.1, FANhyb_rscf00001157.1.g00004.1, FANhyb_rscf00001158.1.g00004.1, FANhyb_rscf00001158.1.g00005.1,
FANhyb_rscf00001160.1.g00001.1, FANhyb_rscf00001161.1.g00002.1, FANhyb_rscf00001161.1.g00003.1, FANhyb_rscf00001161.1.g00005.1, FANhyb_rscf00001163.1.g00001.1, FANhyb_rscf00001163.1.g00002.1, FANhyb_rscf00001165.1.g00003.1, FANhyb_rscf00001166.1.g00001.1, FANhyb_rscf00001166.1.g00002.1, FANhyb_rscf00001167.1.g00004.1, FANhyb_rscf00001168.1.g00001.1, FANhyb_rscf00001168.1.g00003.1, FANhyb_rscf00001169.1.g00001.1, FANhyb_rscf00001169.1.g00003.1, FANhyb_rscf00001171.1.g00002.1, FANhyb_rscf00001172.1.g00003.1, FANhyb_rscf00001173.1.g00001.1, FANhyb_rscf00001174.1.g00001.1, FANhyb_rscf00001175.1.g00004.1, FANhyb_rscf00001179.1.g00001.1, FANhyb_rscf00001179.1.g00003.1, FANhyb_rscf00001181.1.g00001.1, FANhyb_rscf00001181.1.g00003.1, FANhyb_rscf00001181.1.g00004.1, FANhyb_rscf00001182.1.g00004.1,
FANhyb_rscf00001183.1.g00003.1, FANhyb_rscf00001184.1.g00001.1, FANhyb_rscf00001184.1.g00002.1, FANhyb_rscf00001185.1.g00002.1, FANhyb_rscf00001186.1.g00004.1, FANhyb_rscf00001187.1.g00006.1, FANhyb_rscf00001188.1.g00001.1, FANhyb_rscf00001189.1.g00002.1, FANhyb_rscf00001189.1.g00003.1, FANhyb_rscf00001190.1.g00002.1, FANhyb_rscf00001191.1.g00003.1, FANhyb_rscf00001193.1.g00004.1, FANhyb_rscf00001197.1.g00002.1, FANhyb_rscf00001198.1.g00002.1, FANhyb_rscf00001198.1.g00003.1, FANhyb_rscf00001200.1.g00004.1, FANhyb_rscf00001200.1.g00005.1, FANhyb_rscf00001201.1.g00004.1, FANhyb_rscf00001202.1.g00004.1, FANhyb_rscf00001203.1.g00001.1, FANhyb_rscf00001204.1.g00002.1, FANhyb_rscf00001206.1.g00001.1, FANhyb_rscf00001206.1.g00002.1, FANhyb_rscf00001209.1.g00002.1, FANhyb_rscf00001209.1.g00003.1,
FANhyb_rscf00001213.1.g00004.1, FANhyb_rscf00001215.1.g00001.1, FANhyb_rscf00001216.1.g00003.1, FANhyb_rscf00001216.1.g00004.1, FANhyb_rscf00001219.1.g00008.1, FANhyb_rscf00001219.1.g00011.1, FANhyb_rscf00001220.1.g00001.1, FANhyb_rscf00001222.1.g00001.1, FANhyb_rscf00001223.1.g00001.1, FANhyb_rscf00001226.1.g00001.1, FANhyb_rscf00001226.1.g00002.1, FANhyb_rscf00001226.1.g00003.1, FANhyb_rscf00001226.1.g00004.1, FANhyb_rscf00001227.1.g00002.1, FANhyb_rscf00001227.1.g00003.1, FANhyb_rscf00001228.1.g00004.1, FANhyb_rscf00001228.1.g00005.1, FANhyb_rscf00001234.1.g00004.1, FANhyb_rscf00001235.1.g00001.1, FANhyb_rscf00001236.1.g00001.1, FANhyb_rscf00001237.1.g00002.1, FANhyb_rscf00001238.1.g00002.1, FANhyb_rscf00001238.1.g00003.1, FANhyb_rscf00001239.1.g00004.1, FANhyb_rscf00001241.1.g00001.1,
FANhyb_rscf00001241.1.g00004.1, FANhyb_rscf00001242.1.g00002.1, FANhyb_rscf00001242.1.g00003.1, FANhyb_rscf00001243.1.g00003.1, FANhyb_rscf00001246.1.g00001.1, FANhyb_rscf00001247.1.g00001.1, FANhyb_rscf00001250.1.g00003.1, FANhyb_rscf00001252.1.g00002.1, FANhyb_rscf00001253.1.g00001.1, FANhyb_rscf00001255.1.g00001.1, FANhyb_rscf00001258.1.g00001.1, FANhyb_rscf00001258.1.g00002.1, FANhyb_rscf00001259.1.g00002.1, FANhyb_rscf00001259.1.g00003.1, FANhyb_rscf00001261.1.g00001.1, FANhyb_rscf00001261.1.g00002.1, FANhyb_rscf00001261.1.g00003.1, FANhyb_rscf00001263.1.g00001.1, FANhyb_rscf00001264.1.g00001.1, FANhyb_rscf00001264.1.g00003.1, FANhyb_rscf00001264.1.g00004.1, FANhyb_rscf00001265.1.g00004.1, FANhyb_rscf00001265.1.g00005.1, FANhyb_rscf00001271.1.g00002.1, FANhyb_rscf00001272.1.g00003.1,
FANhyb_rscf00001273.1.g00002.1, FANhyb_rscf00001273.1.g00003.1, FANhyb_rscf00001274.1.g00002.1, FANhyb_rscf00001274.1.g00004.1, FANhyb_rscf00001275.1.g00001.1, FANhyb_rscf00001276.1.g00003.1, FANhyb_rscf00001276.1.g00004.1, FANhyb_rscf00001279.1.g00002.1, FANhyb_rscf00001279.1.g00003.1, FANhyb_rscf00001280.1.g00003.1, FANhyb_rscf00001280.1.g00004.1, FANhyb_rscf00001281.1.g00001.1, FANhyb_rscf00001283.1.g00002.1, FANhyb_rscf00001285.1.g00001.1, FANhyb_rscf00001285.1.g00006.1, FANhyb_rscf00001287.1.g00002.1, FANhyb_rscf00001291.1.g00001.1, FANhyb_rscf00001291.1.g00002.1, FANhyb_rscf00001293.1.g00001.1, FANhyb_rscf00001293.1.g00002.1, FANhyb_rscf00001296.1.g00003.1, FANhyb_rscf00001297.1.g00003.1, FANhyb_rscf00001298.1.g00002.1, FANhyb_rscf00001300.1.g00003.1, FANhyb_rscf00001300.1.g00004.1,
FANhyb_rscf00001301.1.g00001.1, FANhyb_rscf00001301.1.g00003.1, FANhyb_rscf00001302.1.g00004.1, FANhyb_rscf00001302.1.g00005.1, FANhyb_rscf00001302.1.g00007.1, FANhyb_rscf00001305.1.g00002.1, FANhyb_rscf00001306.1.g00002.1, FANhyb_rscf00001309.1.g00003.1, FANhyb_rscf00001312.1.g00002.1, FANhyb_rscf00001313.1.g00001.1, FANhyb_rscf00001313.1.g00004.1, FANhyb_rscf00001314.1.g00001.1, FANhyb_rscf00001314.1.g00003.1, FANhyb_rscf00001314.1.g00004.1, FANhyb_rscf00001317.1.g00002.1, FANhyb_rscf00001319.1.g00005.1, FANhyb_rscf00001320.1.g00001.1, FANhyb_rscf00001320.1.g00002.1, FANhyb_rscf00001324.1.g00001.1, FANhyb_rscf00001325.1.g00003.1, FANhyb_rscf00001326.1.g00001.1, FANhyb_rscf00001326.1.g00003.1, FANhyb_rscf00001330.1.g00001.1, FANhyb_rscf00001331.1.g00003.1, FANhyb_rscf00001339.1.g00003.1,
FANhyb_rscf00001344.1.g00002.1, FANhyb_rscf00001344.1.g00003.1, FANhyb_rscf00001345.1.g00002.1, FANhyb_rscf00001347.1.g00002.1, FANhyb_rscf00001347.1.g00003.1, FANhyb_rscf00001348.1.g00004.1, FANhyb_rscf00001350.1.g00003.1, FANhyb_rscf00001351.1.g00002.1, FANhyb_rscf00001352.1.g00004.1, FANhyb_rscf00001353.1.g00001.1, FANhyb_rscf00001353.1.g00002.1, FANhyb_rscf00001354.1.g00001.1, FANhyb_rscf00001356.1.g00002.1, FANhyb_rscf00001358.1.g00002.1, FANhyb_rscf00001359.1.g00002.1, FANhyb_rscf00001359.1.g00003.1, FANhyb_rscf00001360.1.g00002.1, FANhyb_rscf00001362.1.g00002.1, FANhyb_rscf00001363.1.g00006.1, FANhyb_rscf00001367.1.g00001.1, FANhyb_rscf00001368.1.g00001.1, FANhyb_rscf00001370.1.g00002.1, FANhyb_rscf00001371.1.g00002.1, FANhyb_rscf00001371.1.g00003.1, FANhyb_rscf00001371.1.g00004.1,
FANhyb_rscf00001373.1.g00004.1, FANhyb_rscf00001374.1.g00002.1, FANhyb_rscf00001379.1.g00001.1, FANhyb_rscf00001380.1.g00001.1, FANhyb_rscf00001385.1.g00001.1, FANhyb_rscf00001387.1.g00002.1, FANhyb_rscf00001387.1.g00004.1, FANhyb_rscf00001388.1.g00002.1, FANhyb_rscf00001389.1.g00002.1, FANhyb_rscf00001390.1.g00001.1, FANhyb_rscf00001393.1.g00001.1, FANhyb_rscf00001394.1.g00001.1, FANhyb_rscf00001397.1.g00005.1, FANhyb_rscf00001398.1.g00004.1, FANhyb_rscf00001401.1.g00002.1, FANhyb_rscf00001402.1.g00001.1, FANhyb_rscf00001402.1.g00002.1, FANhyb_rscf00001402.1.g00003.1, FANhyb_rscf00001406.1.g00001.1, FANhyb_rscf00001406.1.g00002.1, FANhyb_rscf00001410.1.g00006.1, FANhyb_rscf00001411.1.g00002.1, FANhyb_rscf00001412.1.g00004.1, FANhyb_rscf00001413.1.g00001.1, FANhyb_rscf00001415.1.g00001.1,
FANhyb_rscf00001419.1.g00002.1, FANhyb_rscf00001419.1.g00003.1, FANhyb_rscf00001420.1.g00003.1, FANhyb_rscf00001421.1.g00001.1, FANhyb_rscf00001422.1.g00002.1, FANhyb_rscf00001424.1.g00001.1, FANhyb_rscf00001424.1.g00003.1, FANhyb_rscf00001425.1.g00002.1, FANhyb_rscf00001425.1.g00004.1, FANhyb_rscf00001426.1.g00002.1, FANhyb_rscf00001430.1.g00002.1, FANhyb_rscf00001434.1.g00002.1, FANhyb_rscf00001436.1.g00003.1, FANhyb_rscf00001437.1.g00001.1, FANhyb_rscf00001437.1.g00004.1, FANhyb_rscf00001439.1.g00003.1, FANhyb_rscf00001443.1.g00003.1, FANhyb_rscf00001444.1.g00002.1, FANhyb_rscf00001445.1.g00002.1, FANhyb_rscf00001445.1.g00003.1, FANhyb_rscf00001445.1.g00004.1, FANhyb_rscf00001449.1.g00002.1, FANhyb_rscf00001449.1.g00003.1, FANhyb_rscf00001451.1.g00003.1, FANhyb_rscf00001453.1.g00001.1,
FANhyb_rscf00001455.1.g00001.1, FANhyb_rscf00001455.1.g00002.1, FANhyb_rscf00001455.1.g00005.1, FANhyb_rscf00001456.1.g00001.1, FANhyb_rscf00001456.1.g00003.1, FANhyb_rscf00001462.1.g00001.1, FANhyb_rscf00001463.1.g00001.1, FANhyb_rscf00001463.1.g00002.1, FANhyb_rscf00001465.1.g00003.1, FANhyb_rscf00001466.1.g00002.1, FANhyb_rscf00001467.1.g00001.1, FANhyb_rscf00001469.1.g00002.1, FANhyb_rscf00001469.1.g00003.1, FANhyb_rscf00001469.1.g00004.1, FANhyb_rscf00001470.1.g00001.1, FANhyb_rscf00001470.1.g00002.1, FANhyb_rscf00001472.1.g00001.1, FANhyb_rscf00001473.1.g00001.1, FANhyb_rscf00001473.1.g00002.1, FANhyb_rscf00001475.1.g00001.1, FANhyb_rscf00001476.1.g00002.1, FANhyb_rscf00001478.1.g00003.1, FANhyb_rscf00001479.1.g00002.1, FANhyb_rscf00001482.1.g00003.1, FANhyb_rscf00001482.1.g00004.1,
FANhyb_rscf00001483.1.g00002.1, FANhyb_rscf00001484.1.g00002.1, FANhyb_rscf00001487.1.g00002.1, FANhyb_rscf00001492.1.g00001.1, FANhyb_rscf00001496.1.g00002.1, FANhyb_rscf00001500.1.g00002.1, FANhyb_rscf00001501.1.g00002.1, FANhyb_rscf00001501.1.g00003.1, FANhyb_rscf00001502.1.g00002.1, FANhyb_rscf00001505.1.g00001.1, FANhyb_rscf00001506.1.g00001.1, FANhyb_rscf00001509.1.g00002.1, FANhyb_rscf00001512.1.g00001.1, FANhyb_rscf00001512.1.g00002.1, FANhyb_rscf00001512.1.g00003.1, FANhyb_rscf00001513.1.g00002.1, FANhyb_rscf00001513.1.g00003.1, FANhyb_rscf00001514.1.g00002.1, FANhyb_rscf00001516.1.g00001.1, FANhyb_rscf00001518.1.g00002.1, FANhyb_rscf00001519.1.g00003.1, FANhyb_rscf00001522.1.g00001.1, FANhyb_rscf00001522.1.g00002.1, FANhyb_rscf00001524.1.g00001.1, FANhyb_rscf00001525.1.g00002.1,
FANhyb_rscf00001525.1.g00003.1, FANhyb_rscf00001526.1.g00003.1, FANhyb_rscf00001527.1.g00002.1, FANhyb_rscf00001528.1.g00002.1, FANhyb_rscf00001530.1.g00003.1, FANhyb_rscf00001531.1.g00002.1, FANhyb_rscf00001538.1.g00002.1, FANhyb_rscf00001541.1.g00002.1, FANhyb_rscf00001542.1.g00002.1, FANhyb_rscf00001543.1.g00002.1, FANhyb_rscf00001547.1.g00001.1, FANhyb_rscf00001549.1.g00002.1, FANhyb_rscf00001551.1.g00002.1, FANhyb_rscf00001551.1.g00004.1, FANhyb_rscf00001552.1.g00004.1, FANhyb_rscf00001555.1.g00003.1, FANhyb_rscf00001556.1.g00001.1, FANhyb_rscf00001557.1.g00002.1, FANhyb_rscf00001558.1.g00002.1, FANhyb_rscf00001559.1.g00002.1, FANhyb_rscf00001563.1.g00002.1, FANhyb_rscf00001564.1.g00001.1, FANhyb_rscf00001583.1.g00002.1, FANhyb_rscf00001583.1.g00003.1, FANhyb_rscf00001583.1.g00004.1,
FANhyb_rscf00001584.1.g00001.1, FANhyb_rscf00001584.1.g00002.1, FANhyb_rscf00001586.1.g00001.1, FANhyb_rscf00001586.1.g00002.1, FANhyb_rscf00001587.1.g00003.1, FANhyb_rscf00001588.1.g00003.1, FANhyb_rscf00001594.1.g00002.1, FANhyb_rscf00001594.1.g00003.1, FANhyb_rscf00001600.1.g00002.1, FANhyb_rscf00001602.1.g00002.1, FANhyb_rscf00001604.1.g00001.1, FANhyb_rscf00001609.1.g00003.1, FANhyb_rscf00001610.1.g00001.1, FANhyb_rscf00001610.1.g00002.1, FANhyb_rscf00001611.1.g00003.1, FANhyb_rscf00001612.1.g00004.1, FANhyb_rscf00001612.1.g00005.1, FANhyb_rscf00001615.1.g00003.1, FANhyb_rscf00001616.1.g00001.1, FANhyb_rscf00001618.1.g00001.1, FANhyb_rscf00001620.1.g00002.1, FANhyb_rscf00001620.1.g00003.1, FANhyb_rscf00001621.1.g00001.1, FANhyb_rscf00001623.1.g00001.1, FANhyb_rscf00001626.1.g00004.1,
FANhyb_rscf00001627.1.g00002.1, FANhyb_rscf00001628.1.g00001.1, FANhyb_rscf00001628.1.g00002.1, FANhyb_rscf00001629.1.g00001.1, FANhyb_rscf00001630.1.g00001.1, FANhyb_rscf00001633.1.g00001.1, FANhyb_rscf00001633.1.g00002.1, FANhyb_rscf00001636.1.g00002.1, FANhyb_rscf00001638.1.g00003.1, FANhyb_rscf00001643.1.g00001.1, FANhyb_rscf00001644.1.g00001.1, FANhyb_rscf00001648.1.g00001.1, FANhyb_rscf00001650.1.g00001.1, FANhyb_rscf00001651.1.g00001.1, FANhyb_rscf00001652.1.g00001.1, FANhyb_rscf00001652.1.g00002.1, FANhyb_rscf00001653.1.g00002.1, FANhyb_rscf00001657.1.g00001.1, FANhyb_rscf00001659.1.g00001.1, FANhyb_rscf00001661.1.g00001.1, FANhyb_rscf00001661.1.g00002.1, FANhyb_rscf00001663.1.g00001.1, FANhyb_rscf00001663.1.g00002.1, FANhyb_rscf00001665.1.g00002.1, FANhyb_rscf00001665.1.g00003.1,
FANhyb_rscf00001666.1.g00002.1, FANhyb_rscf00001669.1.g00002.1, FANhyb_rscf00001669.1.g00003.1, FANhyb_rscf00001670.1.g00001.1, FANhyb_rscf00001672.1.g00001.1, FANhyb_rscf00001673.1.g00002.1, FANhyb_rscf00001674.1.g00001.1, FANhyb_rscf00001675.1.g00001.1, FANhyb_rscf00001676.1.g00003.1, FANhyb_rscf00001678.1.g00001.1, FANhyb_rscf00001679.1.g00002.1, FANhyb_rscf00001680.1.g00001.1, FANhyb_rscf00001680.1.g00003.1, FANhyb_rscf00001682.1.g00002.1, FANhyb_rscf00001685.1.g00002.1, FANhyb_rscf00001690.1.g00002.1, FANhyb_rscf00001691.1.g00003.1, FANhyb_rscf00001692.1.g00002.1, FANhyb_rscf00001694.1.g00001.1, FANhyb_rscf00001696.1.g00004.1, FANhyb_rscf00001697.1.g00001.1, FANhyb_rscf00001697.1.g00002.1, FANhyb_rscf00001700.1.g00003.1, FANhyb_rscf00001700.1.g00004.1, FANhyb_rscf00001706.1.g00001.1,
FANhyb_rscf00001711.1.g00001.1, FANhyb_rscf00001713.1.g00002.1, FANhyb_rscf00001716.1.g00002.1, FANhyb_rscf00001720.1.g00002.1, FANhyb_rscf00001721.1.g00003.1, FANhyb_rscf00001723.1.g00001.1, FANhyb_rscf00001727.1.g00001.1, FANhyb_rscf00001728.1.g00001.1, FANhyb_rscf00001730.1.g00001.1, FANhyb_rscf00001735.1.g00001.1, FANhyb_rscf00001736.1.g00004.1, FANhyb_rscf00001738.1.g00002.1, FANhyb_rscf00001739.1.g00003.1, FANhyb_rscf00001744.1.g00001.1, FANhyb_rscf00001748.1.g00002.1, FANhyb_rscf00001751.1.g00002.1, FANhyb_rscf00001751.1.g00003.1, FANhyb_rscf00001751.1.g00004.1, FANhyb_rscf00001755.1.g00001.1, FANhyb_rscf00001755.1.g00004.1, FANhyb_rscf00001761.1.g00002.1, FANhyb_rscf00001762.1.g00001.1, FANhyb_rscf00001763.1.g00002.1, FANhyb_rscf00001765.1.g00001.1, FANhyb_rscf00001767.1.g00002.1,
FANhyb_rscf00001769.1.g00001.1, FANhyb_rscf00001769.1.g00002.1, FANhyb_rscf00001772.1.g00001.1, FANhyb_rscf00001773.1.g00001.1, FANhyb_rscf00001774.1.g00001.1, FANhyb_rscf00001778.1.g00001.1, FANhyb_rscf00001779.1.g00004.1, FANhyb_rscf00001781.1.g00001.1, FANhyb_rscf00001782.1.g00001.1, FANhyb_rscf00001783.1.g00001.1, FANhyb_rscf00001786.1.g00002.1, FANhyb_rscf00001793.1.g00001.1, FANhyb_rscf00001793.1.g00002.1, FANhyb_rscf00001794.1.g00001.1, FANhyb_rscf00001794.1.g00002.1, FANhyb_rscf00001798.1.g00003.1, FANhyb_rscf00001802.1.g00001.1, FANhyb_rscf00001803.1.g00001.1, FANhyb_rscf00001805.1.g00001.1, FANhyb_rscf00001807.1.g00002.1, FANhyb_rscf00001807.1.g00003.1, FANhyb_rscf00001809.1.g00002.1, FANhyb_rscf00001816.1.g00001.1, FANhyb_rscf00001820.1.g00001.1, FANhyb_rscf00001823.1.g00001.1,
FANhyb_rscf00001827.1.g00003.1, FANhyb_rscf00001828.1.g00001.1, FANhyb_rscf00001832.1.g00001.1, FANhyb_rscf00001833.1.g00001.1, FANhyb_rscf00001833.1.g00002.1, FANhyb_rscf00001833.1.g00003.1, FANhyb_rscf00001835.1.g00002.1, FANhyb_rscf00001837.1.g00001.1, FANhyb_rscf00001845.1.g00001.1, FANhyb_rscf00001847.1.g00001.1, FANhyb_rscf00001849.1.g00002.1, FANhyb_rscf00001850.1.g00003.1, FANhyb_rscf00001852.1.g00002.1, FANhyb_rscf00001854.1.g00001.1, FANhyb_rscf00001854.1.g00002.1, FANhyb_rscf00001856.1.g00002.1, FANhyb_rscf00001859.1.g00001.1, FANhyb_rscf00001862.1.g00001.1, FANhyb_rscf00001869.1.g00002.1, FANhyb_rscf00001873.1.g00002.1, FANhyb_rscf00001880.1.g00001.1, FANhyb_rscf00001880.1.g00002.1, FANhyb_rscf00001882.1.g00002.1, FANhyb_rscf00001883.1.g00001.1, FANhyb_rscf00001884.1.g00002.1,
FANhyb_rscf00001885.1.g00001.1, FANhyb_rscf00001888.1.g00001.1, FANhyb_rscf00001891.1.g00002.1, FANhyb_rscf00001892.1.g00001.1, FANhyb_rscf00001892.1.g00002.1, FANhyb_rscf00001895.1.g00001.1, FANhyb_rscf00001896.1.g00001.1, FANhyb_rscf00001898.1.g00002.1, FANhyb_rscf00001900.1.g00001.1, FANhyb_rscf00001903.1.g00001.1, FANhyb_rscf00001919.1.g00001.1, FANhyb_rscf00001924.1.g00002.1, FANhyb_rscf00001926.1.g00002.1, FANhyb_rscf00001926.1.g00003.1, FANhyb_rscf00001934.1.g00002.1, FANhyb_rscf00001939.1.g00001.1, FANhyb_rscf00001942.1.g00001.1, FANhyb_rscf00001951.1.g00002.1, FANhyb_rscf00001953.1.g00002.1, FANhyb_rscf00001954.1.g00001.1, FANhyb_rscf00001962.1.g00001.1, FANhyb_rscf00001965.1.g00001.1, FANhyb_rscf00001966.1.g00002.1, FANhyb_rscf00001966.1.g00003.1, FANhyb_rscf00001966.1.g00004.1,
FANhyb_rscf00001971.1.g00002.1, FANhyb_rscf00001973.1.g00001.1, FANhyb_rscf00001973.1.g00002.1, FANhyb_rscf00001974.1.g00001.1, FANhyb_rscf00001975.1.g00001.1, FANhyb_rscf00001977.1.g00001.1, FANhyb_rscf00001978.1.g00001.1, FANhyb_rscf00001979.1.g00002.1, FANhyb_rscf00001981.1.g00001.1, FANhyb_rscf00001984.1.g00001.1, FANhyb_rscf00001987.1.g00001.1, FANhyb_rscf00001988.1.g00002.1, FANhyb_rscf00001990.1.g00002.1, FANhyb_rscf00001991.1.g00003.1, FANhyb_rscf00001995.1.g00001.1, FANhyb_rscf00001997.1.g00003.1, FANhyb_rscf00001998.1.g00001.1, FANhyb_rscf00002002.1.g00001.1, FANhyb_rscf00002003.1.g00002.1, FANhyb_rscf00002006.1.g00001.1, FANhyb_rscf00002012.1.g00002.1, FANhyb_rscf00002021.1.g00001.1, FANhyb_rscf00002021.1.g00002.1, FANhyb_rscf00002023.1.g00002.1, FANhyb_rscf00002024.1.g00002.1
